Organism: Monilinia fructigena. Proteins placed by automatic annotation (unreviewed entries).

Other members. Genes: DID88_007367 (A0A395J938)

Pathway: 2-deoxy-D-ribose 1-phosphate degradation (carbohydrate degradation) in Monilinia fructigena.
